Acarbose and validamycin biosynthesis - Methylovirgula sp. HY1
KEGG pathway mehy00525
Organism: Methylovirgula sp. HY1 (Prokaryotes > Bacteria > Alphaproteobacteria > Methylovirgula)
The steps and any description are KEGG's general ones. This genome's genes are matched to them by orthology.
Only part of this genome's gene assignments is listed here.
Class: Metabolism > Biosynthesis of other secondary metabolites

[Reactions]
- dTDP-glucose => dTDP-4-oxo-6-deoxy-D-glucose. dTDP-glucose <=> dTDP-4-oxo-6-deoxy-D-glucose + H2O (R06513, EC 4.2.1.46). Catalysed by dTDP-glucose 4,6-dehydratase: rffG (MHY1_03128), rffG (MHY1_p00196).
